Chromatin organisation > histone chaperone activities > CAF1 histone chaperone complex > component CAF1a/FAS1
Davidia involucrata, MapMan bin assignment (PLAZA 5.0)

Identifier: 12.2.1.1
Parent bin: Chromatin organisation > histone chaperone activities > CAF1 histone chaperone complex

Genes assigned to this bin (2):
- Dinv17130
- Dinv29076
